Serotonin biosynthesis in Drosophila mojavensis

Class: Aromatic compound metabolism. Proteins placed by automatic annotation (unreviewed entries).

Sub-pathway: serotonin from L-tryptophan
Step 1 of 2: tryptophan 5-monooxygenase (EC 1.14.16.4). Genes: Dmoj\GI12709 (Dmoj_GI12709, B4KWR4)
  (6R)-L-erythro-5,6,7,8-tetrahydrobiopterin + L-tryptophan + O2 = 5-hydroxy-L-tryptophan + (4aS,6R)-4a-hydroxy-L-erythro-5,6,7,8-tetrahydrobiopterin [RHEA:16709]
